L-phenylalanine biosynthesis in Trichloromonas acetexigens

Class: Amino-acid biosynthesis. Proteins placed by automatic annotation (unreviewed entries).

Sub-pathway: phenylpyruvate from prephenate
Step 1 of 1: prephenate dehydratase (EC 4.2.1.51); chorismate mutase (EC 5.4.99.5). Genes: pheA (FL622_00675, A0A550JKI6)
  prephenate + H(+) = 3-phenylpyruvate + CO2 + H2O [RHEA:21648]
  chorismate = prephenate [RHEA:13897]
